Organism: Megaselia scalaris. Proteins placed by automatic annotation (unreviewed entries).

Member: diacylglycerol kinase (ATP) (EC 2.7.1.107); ceramide kinase (EC 2.7.1.138); acylglycerol kinase (EC 2.7.1.94). Genes: MESCA003068 (T1GI02)
  1,2-di-(9Z-octadecenoyl)-sn-glycerol + ATP = 1,2-di-(9Z-octadecenoyl)-sn-glycero-3-phosphate + ADP + H(+) [RHEA:40327]
  a 1,2-diacyl-sn-glycerol + ATP = a 1,2-diacyl-sn-glycero-3-phosphate + ADP + H(+) [RHEA:10272]
  a 2-acylglycerol + ATP = a 2-acyl-sn-glycerol 3-phosphate + ADP + H(+) [RHEA:39847]
  an N-acylsphing-4-enine + ATP = an N-acylsphing-4-enine 1-phosphate + ADP + H(+) [RHEA:17929]
  1-(9Z-octadecenoyl)-sn-glycerol + ATP = 1-(9Z-octadecenoyl)-sn-glycero-3-phosphate + ADP + H(+) [RHEA:41079]
  a 1-acyl-sn-glycerol + ATP = a 1-acyl-sn-glycero-3-phosphate + ADP + H(+) [RHEA:33747]
  1-(5Z,8Z,11Z,14Z-eicosatetraenoyl)-sn-glycerol + ATP = 1-(5Z,8Z,11Z,14Z-eicosatetraenoyl)-sn-glycero-3-phosphate + ADP + H(+) [RHEA:43328]
  a monoacylglycerol + ATP = a monoacyl-sn-glycero-3-phosphate + ADP + H(+) [RHEA:19293]
  1-hexadecanoyl-sn-glycerol + ATP = 1-hexadecanoyl-sn-glycero-3-phosphate + ADP + H(+) [RHEA:43308]
  N-(hexanoyl)sphing-4-enine + ATP = N-hexanoylsphing-4-enine 1-phosphate + ADP + H(+) [RHEA:43312]
  2-(5Z,8Z,11Z,14Z-eicosatetraenoyl)-glycerol + ATP = 2-(5Z,8Z,11Z,14Z-eicosatetraenoyl)-sn-glycero-3-phosphate + ADP + H(+) [RHEA:43316]
Other members. Genes: MESCA006152 (T1GR76)

Pathway: glycerolipid metabolism (lipid metabolism) in Megaselia scalaris.
